A KEGG organism pathway
Organism: Sporomusa termitida (Prokaryotes > Bacteria > other Bacillota > Sporomusa)
Genes are placed on KEGG's reference pathway by orthology. The organism may not use every step.

## Reactions
- trans-3-Chloro-2-propene-1-ol => trans-3-Chloroallyl aldehyde. trans-3-Chloro-2-propene-1-ol + NAD+ <=> trans-3-Chloroallyl aldehyde + NADH + H+ (R05233, EC 1.1.1.1). Catalysed by alcohol dehydrogenase: adhB_1 (SPTER_24300).
- cis-3-Chloro-2-propene-1-ol => cis-3-Chloroallyl aldehyde. cis-3-Chloro-2-propene-1-ol + NAD+ <=> cis-3-Chloroallyl aldehyde + NADH + H+ (R05234, EC 1.1.1.1). Catalysed by alcohol dehydrogenase: adhB_1.
- Acetylene => Ethylene. Acetylene + Reduced ferredoxin + 2 H+ + ATP + H2O <=> Ethylene + Oxidized ferredoxin + ADP + Orthophosphate (R05496, EC 1.18.6.1). Catalysed by nitrogenase delta subunit: anfG (SPTER_11590); nitrogenase molybdenum-iron protein alpha chain: nifD_1 (SPTER_05290), bchN_1 (SPTER_05380), bchB_3 (SPTER_05600), nifD_2 (SPTER_05770), bchN_2 (SPTER_05800), bchN_3 (SPTER_06310), anfD (SPTER_11580), bchB_6 (SPTER_25470), nifD_4 (SPTER_42630); nitrogenase iron protein NifH: nifH1_1 (SPTER_03570), nifH1_2 (SPTER_06460), nifH1_3 (SPTER_11570), nifH1_4 (SPTER_41130), nifH1_5 (SPTER_42660), nifH1_6 (SPTER_48950); nitrogenase molybdenum-iron protein beta chain: chlB (SPTER_05300), nifK_1 (SPTER_05370), nifK_2 (SPTER_05610), anfK_1 (SPTER_05760), nifK_3 (SPTER_05810), bchB_4 (SPTER_06320), anfK_2 (SPTER_11600), nifK_5 (SPTER_42620).

The pathway described above: Chloroalkane and chloroalkene degradation - Sporomusa termitida
KEGG pathway sted00625
Class: Metabolism > Xenobiotics biodegradation and metabolism
